One subsystem of EMBL GEMs Gordonia hydrophobica NBRC 16057, a genome-scale metabolic model of Gordonia hydrophobica NBRC 16057: 8 reactions and 8 genes.
The model file names no subsystems; reactions are grouped by the subsystem or pathway that their identifiers have in BiGG, VMH, KEGG or MetaCyc, so a group may be only a fragment of its pathway.

- Isocitrate -> Glyoxylate + Succinate in the cytosol. Isocitrate lyase (EC 4.1.3.1), encoded by WP_066168888.1.
- Acetyl-CoA + Glyoxylate + H2O -> CoA + H+ + L-Malate in the cytosol. Malate synthase (EC 2.3.3.9), encoded by WP_066170258.1.
- L-Malate + NAD+ -> CO2 + NADH + Pyruvate in the cytosol. Malic enzyme (NAD) (EC 1.1.1.39), encoded by WP_066169117.1.
- L-Malate + NADP+ -> CO2 + NADPH + Pyruvate in the cytosol. Malic enzyme (NADP) (EC 1.1.1.40), encoded by WP_066169117.1.
- H2O + Diphosphate -> H+ + 2 Phosphate in the cytosol. Inorganic diphosphatase (EC 3.6.1.1), encoded by WP_066163504.1 or WP_066165045.1 or WP_066165375.1.
- H2O + Inorganic triphosphate -> H+ + Phosphate + Diphosphate in the cytosol. Inorganic triphosphatase (EC 3.6.1.25), encoded by WP_066163504.1 or WP_066165045.1.
- CO2 + H2O + Phosphoenolpyruvate -> H+ + Oxaloacetate + Phosphate in the cytosol. Phosphoenolpyruvate carboxylase (EC 4.1.1.31), encoded by WP_066171921.1.
- ATP + Oxaloacetate -> ADP + CO2 + Phosphoenolpyruvate in the cytosol. Phosphoenolpyruvate carboxykinase (EC 4.1.1.49), encoded by WP_066163901.1.

Genes: WP_066168888.1, WP_066170258.1, WP_066169117.1, WP_066163504.1, WP_066165045.1, WP_066165375.1, WP_066171921.1, WP_066163901.1

Subsystem: Anaplerotic Reactions